Pathway: Lipopolysaccharide biosynthesis - Sulfurospirillum multivorans
KEGG pathway smul00540
Organism: Sulfurospirillum multivorans (Prokaryotes > Bacteria > Campylobacterota > Sulfurospirillum)
Derived from the reference map by orthology, which does not show that the pathway is active here.
Class: Metabolism > Glycan biosynthesis and metabolism

Lipopolysaccharide (LPS) is the major component of the outer membrane of Gram-negative bacteria consisting of three domains: a hydrophobic anchor called lipid A, a non-repeating core oligosaccharide (OS) and a repetitive glycan polymer called O-antigen or O-polysaccharide (O-PS). The enzymes for the biosynthesis of lipid A are well conserved among Gram-negative bacterial species. The core OS connecting lipid A with O-antigen is divided into inner and outer parts. Five core types, K-12 and R1-R4, are identified in Escherichia coli, with the common inner part composed of Kdo (ketodeoxyoctulosonic acid) and Hep (heptose) residues and the outer part made of various sugar residues. O-antigen is the most variable part used for serotyping of pathogenic Escherichia coli, where about 170 types are known. All three domains are involved in toxicity, pathogenicity, antimicrobial resistance and other activities.

KDO2-lipid A biosynthesis, Raetz pathway, LpxL-LpxM type (module M00060, partly present)
Step 1: UDP-N-acetyl-alpha-D-glucosamine => UDP-3-O-(3-hydroxytetradecanoyl)-N-acetylglucosamine. (3R)-3-Hydroxytetradecanoyl-[acyl-carrier protein] + UDP-N-acetyl-alpha-D-glucosamine <=> Acyl-carrier protein + UDP-3-O-(3-hydroxytetradecanoyl)-N-acetylglucosamine (R04567, EC 2.3.1.129). Catalysed by UDP-N-acetylglucosamine acyltransferase: lpxA (SMUL_0246).
Step 2: UDP-3-O-(3-hydroxytetradecanoyl)-N-acetylglucosamine => UDP-3-O-(3-hydroxytetradecanoyl)-D-glucosamine. UDP-3-O-(3-hydroxytetradecanoyl)-N-acetylglucosamine + H2O <=> UDP-3-O-(3-hydroxytetradecanoyl)-D-glucosamine + Acetate (R04587, EC 3.5.1.108). Catalysed by UDP-3-O-[3-hydroxymyristoyl] N-acetylglucosamine deacetylase: lpxC (SMUL_0323).
Step 3: UDP-3-O-(3-hydroxytetradecanoyl)-D-glucosamine => UDP-2,3-bis(3-hydroxytetradecanoyl)glucosamine. UDP-3-O-(3-hydroxytetradecanoyl)-D-glucosamine + (3R)-3-Hydroxytetradecanoyl-[acyl-carrier protein] <=> UDP-2,3-bis(3-hydroxytetradecanoyl)glucosamine + Acyl-carrier protein (R04550, EC 2.3.1.191). Catalysed by UDP-3-O-[3-hydroxymyristoyl] glucosamine N-acyltransferase: lpxD (SMUL_1645).
Step 4: UDP-2,3-bis(3-hydroxytetradecanoyl)glucosamine => Lipid X. UDP-2,3-bis(3-hydroxytetradecanoyl)glucosamine + H2O <=> UMP + Lipid X (R04549, EC 3.6.1.54). Catalysed by UDP-2,3-diacylglucosamine hydrolase: lpxH (SMUL_0279).
Step 5: UDP-2,3-bis(3-hydroxytetradecanoyl)glucosamine + Lipid X => Lipid A disaccharide. UDP-2,3-bis(3-hydroxytetradecanoyl)glucosamine + Lipid X <=> UDP + Lipid A disaccharide (R04606, EC 2.4.1.182). Catalysed by lipid-A-disaccharide synthase: lpxB (SMUL_0257).
Step 6: Lipid A disaccharide => 2,3,2'3'-Tetrakis(3-hydroxytetradecanoyl)-D-glucosaminyl-1,6-beta-D-glucosamine 1,4'-bisphosphate. ATP + Lipid A disaccharide <=> ADP + 2,3,2'3'-Tetrakis(3-hydroxytetradecanoyl)-D-glucosaminyl-1,6-beta-D-glucosamine 1,4'-bisphosphate (R04657, EC 2.7.1.130). Catalysed by tetraacyldisaccharide 4'-kinase: lpxK (SMUL_1931).
Step 7: 2,3,2'3'-Tetrakis(3-hydroxytetradecanoyl)-D-glucosaminyl-1,6-beta-D-glucosamine 1,4'-bisphosphate => 3-Deoxy-D-manno-octulosonyl-lipid IV(A). 2,3,2'3'-Tetrakis(3-hydroxytetradecanoyl)-D-glucosaminyl-1,6-beta-D-glucosamine 1,4'-bisphosphate + CMP-3-deoxy-D-manno-octulosonate <=> 3-Deoxy-D-manno-octulosonyl-lipid IV(A) + CMP (R04658, EC 2.4.99.12). Catalysed by 3-deoxy-D-manno-octulosonic-acid transferase: waaA (SMUL_2293).
Step 8: 3-Deoxy-D-manno-octulosonyl-lipid IV(A) => KDO2-lipid IVA. 3-Deoxy-D-manno-octulosonyl-lipid IV(A) + CMP-3-deoxy-D-manno-octulosonate <=> KDO2-lipid IVA + CMP (R05074, EC 2.4.99.13). Catalysed by 3-deoxy-D-manno-octulosonic-acid transferase: waaA.
Step 9: KDO2-lipid IVA => Lauroyl-KDO2-lipid IV(A). Dodecanoyl-[acyl-carrier protein] + KDO2-lipid IVA <=> Lauroyl-KDO2-lipid IV(A) + Acyl-carrier protein (R05146, EC 2.3.1.241). Catalysed by Kdo2-lipid IVA lauroyltransferase/acyltransferase: SMUL_2490.
Step 10: Lauroyl-KDO2-lipid IV(A) => KDO2-lipid A. Reaction R05075. No gene is listed for this step.

Further reactions
  1-Dephospho-KDO2-lipid A => 1-PEtN-KDO2-lipid A. Phosphatidylethanolamine + 1-Dephospho-KDO2-lipid A <=> Diacylglycerol + 1-PEtN-KDO2-lipid A (R12202, EC 2.7.8.43). Catalysed by lipid A ethanolaminephosphotransferase: SMUL_2800.
  4'-Dephosphorylated 1-PEtN-KDO-lipid A => H. pylori KDO-lipid A. 4'-Dephosphorylated 1-PEtN-KDO-lipid A + H2O <=> H. pylori KDO-lipid A + (R)-3-(Tetradecanoyloxy)hexadecanoic acid (R12204, EC 3.1.1.-). Catalysed by lipid A 3-O-deacylase: SMUL_2438.
  KDO2-lipid A => KDO2-lipid A 1-(2-aminoethyl diphosphate). Phosphatidylethanolamine + KDO2-lipid A <=> Diacylglycerol + KDO2-lipid A 1-(2-aminoethyl diphosphate) (R11555, EC 2.7.8.43). Catalysed by lipid A ethanolaminephosphotransferase: SMUL_2800.
  KDO2-lipid A 1-(2-aminoethyl diphosphate) => KDO2-lipid A 1,4'-bis(2-aminoethyl diphosphate). Phosphatidylethanolamine + KDO2-lipid A 1-(2-aminoethyl diphosphate) <=> Diacylglycerol + KDO2-lipid A 1,4'-bis(2-aminoethyl diphosphate) (R11557, EC 2.7.8.43). Catalysed by lipid A ethanolaminephosphotransferase: SMUL_2800.
  KDO2-lipid A => 3'-O-Deacylated KDO2-lipid A. KDO2-lipid A + H2O <=> 3'-O-Deacylated KDO2-lipid A + (R)-3-(Tetradecanoyloxy)tetradecanoic acid (R12196, EC 3.1.1.-). Catalysed by lipid A 3-O-deacylase: SMUL_2438.
  Octadecanoyl-[acyl-carrier protein] + H. pylori KDO2-lipid IVA <=> Stearoyl-KDO2-lipid IVA + Acyl-carrier protein (R12193, EC 2.3.1.-). Catalysed by Kdo2-lipid IVA lauroyltransferase/acyltransferase: SMUL_2490.
  3-Deoxy-D-manno-octulosonyl-lipid IV(A) + CMP-3-deoxy-D-manno-octulosonate <=> Di[3-deoxy-D-manno-octulosonyl]-lipid IV(A) + CMP (R06285, EC 2.4.99.13). Catalysed by 3-deoxy-D-manno-octulosonic-acid transferase: waaA.
